A KEGG organism pathway
Organism: Constantimarinum furrinae (Prokaryotes > Bacteria > Bacteroidota > Constantimarinum)
Derived from the reference map by orthology, which does not show that the pathway is active here.
Only part of this genome's gene assignments is listed here.

Genes:
* ALE3EI_2693: DNA polymerase III subunit epsilon [K02342; EC 2.7.7.7]
* ALE3EI_1313: DNA mismatch repair protein MutS [K03555]

Name of this pathway: Mismatch repair - Constantimarinum furrinae
KEGG pathway alti03430
Class: Genetic Information Processing > Replication and repair
